Tyrosine metabolism - Alcaligenes ammonioxydans
KEGG pathway aamm00350
Organism: Alcaligenes ammonioxydans (Prokaryotes > Bacteria > Betaproteobacteria > Alcaligenes)
Genes are placed on KEGG's reference pathway by orthology. The organism may not use every step.
Class: Metabolism > Amino acid metabolism

## Tyrosine degradation, tyrosine => homogentisate (module M00044, complete in this genome)
Step 1: L-Tyrosine <=> 3-(4-Hydroxyphenyl)pyruvate. L-Tyrosine + 2-Oxoglutarate <=> 3-(4-Hydroxyphenyl)pyruvate + L-Glutamate (R00734, EC 2.6.1.1, 2.6.1.57, 2.6.1.9). Catalysed by aspartate aminotransferase: FE795_00155; histidinol-phosphate aminotransferase: FE795_10780; aromatic-amino-acid transaminase: FE795_07095, FE795_16435.
Step 2: 3-(4-Hydroxyphenyl)pyruvate => Homogentisate. 3-(4-Hydroxyphenyl)pyruvate + Oxygen <=> Homogentisate + CO2 (R02521, EC 1.13.11.27). Catalysed by 4-hydroxyphenylpyruvate dioxygenase: hppD (FE795_13180).
Step 3: Homogentisate => 4-Maleylacetoacetate. Homogentisate + Oxygen <=> 4-Maleylacetoacetate (R02519, EC 1.13.11.5). Catalysed by homogentisate 1,2-dioxygenase: FE795_02705.
Step 4: 4-Maleylacetoacetate <=> 4-Fumarylacetoacetate (R03181, EC 5.2.1.2). Catalysed by maleylacetoacetate isomerase: maiA (FE795_11750).
Step 5: 4-Fumarylacetoacetate => Acetoacetate + Fumarate. Acetoacetate + Fumarate <=> 4-Fumarylacetoacetate + H2O (R01364, EC 3.7.1.2). Catalysed by fumarylacetoacetase: fahA (FE795_02700).

## Further reactions
* 3,4-Dihydroxyphenylacetaldehyde => 3,4-Dihydroxyphenylacetate. 3,4-Dihydroxyphenylacetaldehyde + NAD+ + H2O <=> 3,4-Dihydroxyphenylacetate + NADH + H+ (R03300, EC 1.2.1.39). Catalysed by phenylacetaldehyde dehydrogenase: FE795_01620.
* Tyramine => 4-Hydroxyphenylacetaldehyde. Tyramine + H2O + Oxygen <=> 4-Hydroxyphenylacetaldehyde + Ammonia + Hydrogen peroxide (R02382, EC 1.4.3.4). Catalysed by monoamine oxidase: FE795_04280.
* 4-Hydroxyphenylacetaldehyde <=> 4-Hydroxyphenylacetate. 4-Hydroxyphenylacetaldehyde + NAD+ + H2O <=> 4-Hydroxyphenylacetate + NADH + H+ (R02695, EC 1.2.1.39). Catalysed by phenylacetaldehyde dehydrogenase: FE795_01620.
* 2,5-Dihydroxybenzoate => Maleylpyruvate. 2,5-Dihydroxybenzoate + Oxygen <=> Maleylpyruvate (R02656, EC 1.13.11.4). Catalysed by gentisate 1,2-dioxygenase: FE795_00235.
* 3-Fumarylpyruvate => Pyruvate + Fumarate. 3-Fumarylpyruvate + H2O <=> Fumarate + Pyruvate (R01085, EC 3.7.1.20). Catalysed by fumarylpyruvate hydrolase: FE795_10200.
* 2,4-Dihydroxyhept-2-enedioate => Succinate semialdehyde. Succinate semialdehyde + Pyruvate <=> 2,4-Dihydroxyhept-2-enedioate (R01647, EC 4.1.2.52). Catalysed by 4-hydroxy-2-oxoheptanedioate aldolase: hpaI (FE795_15280).
* Succinate semialdehyde => Succinate. Succinate semialdehyde + NAD+ + H2O <=> Succinate + NADH + H+ (R00713, EC 1.2.1.16). Catalysed by succinate-semialdehyde dehydrogenase / glutarate-semialdehyde dehydrogenase: FE795_12850, FE795_16790.
* Succinate semialdehyde => Succinate. Succinate semialdehyde + NADP+ + H2O <=> Succinate + NADPH + H+ (R00714, EC 1.2.1.16, 1.2.1.79). Catalysed by succinate-semialdehyde dehydrogenase / glutarate-semialdehyde dehydrogenase: FE795_12850, FE795_16790.
* Dopamine => 3,4-Dihydroxyphenylacetaldehyde. Dopamine + H2O + Oxygen <=> 3,4-Dihydroxyphenylacetaldehyde + Ammonia + Hydrogen peroxide (R04300, EC 1.4.3.4). Catalysed by monoamine oxidase: FE795_04280.
* 3-Methoxytyramine => 3-Methoxy-4-hydroxyphenylacetaldehyde. 3-Methoxytyramine + H2O + Oxygen <=> 3-Methoxy-4-hydroxyphenylacetaldehyde + Hydrogen peroxide + Ammonia (R04890, EC 1.4.3.4). Catalysed by monoamine oxidase: FE795_04280.
* L-Noradrenaline => 3,4-Dihydroxymandelaldehyde. L-Noradrenaline + H2O + Oxygen <=> 3,4-Dihydroxymandelaldehyde + Ammonia + Hydrogen peroxide (R02532, EC 1.4.3.4). Catalysed by monoamine oxidase: FE795_04280.
* L-Normetanephrine => 3-Methoxy-4-hydroxyphenylglycolaldehyde. L-Normetanephrine + H2O + Oxygen <=> 3-Methoxy-4-hydroxyphenylglycolaldehyde + Ammonia + Hydrogen peroxide (R04893, EC 1.4.3.4). Catalysed by monoamine oxidase: FE795_04280.
* L-Adrenaline => 3,4-Dihydroxymandelaldehyde. L-Adrenaline + H2O + Oxygen <=> 3,4-Dihydroxymandelaldehyde + Methylamine + Hydrogen peroxide (R02919, EC 1.4.3.4). Catalysed by monoamine oxidase: FE795_04280.
* L-Metanephrine => 3-Methoxy-4-hydroxyphenylglycolaldehyde. L-Metanephrine + H2O + Oxygen <=> 3-Methoxy-4-hydroxyphenylglycolaldehyde + Hydrogen peroxide + Methylamine (R04894, EC 1.4.3.4). Catalysed by monoamine oxidase: FE795_04280.
* 3,4-Dihydroxyphenylethyleneglycol <=> 3,4-Dihydroxymandelaldehyde. 3,4-Dihydroxyphenylethyleneglycol + NAD+ <=> 3,4-Dihydroxymandelaldehyde + NADH + H+ (R04880, EC 1.1.1.1). Catalysed by S-(hydroxymethyl)glutathione dehydrogenase / alcohol dehydrogenase: FE795_16305; alcohol dehydrogenase: FE795_04790.

## Modules complete in this genome
* Tyrosine degradation, tyrosine => homogentisate (M00044)
